# Systemic lupus erythematosus - Trichosurus vulpecula (common brushtail)
KEGG pathway tvp05322
Organism: Trichosurus vulpecula (common brushtail) (Eukaryotes > Animals > Mammals > other Metatheria)
Genes are placed on KEGG's reference pathway by orthology. The organism may not use every step.
Class: Human Diseases > Immune disease

[Interactions and regulation (reference wiring, genes placed by orthology)]
* The complex of C1S + C1QA/C1QB/C1QC + C1R activates the complex of 118856958 [C4] + C2.
* CD80/CD86 activates CD28.
* CD40LG activates CD40.

[Genes]
* C1R (118850391): complement component 1, r subcomponent [K01330; EC 3.4.21.41]
* C1S (118851800): complement component 1, s subcomponent [K01331; EC 3.4.21.42]
* C2 (118857287): complement component 2 [K01332; EC 3.4.21.43]
* TNF (118858032): tumor necrosis factor [K03156]
* CD40 (118840774): tumor necrosis factor receptor superfamily member 5 [K03160]
* CD40LG (118832895): CD40 ligand [K03161]
* C1QA (118839561): complement C1q subcomponent subunit A [K03986]
* C1QB (118839697): complement C1q subcomponent subunit B [K03987]
* C1QC (118840458): complement C1q subcomponent subunit C [K03988]
* 118856958: complement component 4 [K03989]
* C5 (118841559): complement component 5 [K03994]
* C6 (118850144): complement component 6 [K03995]
* C7 (118829073): complement component 7 [K03996]
* C8A (118847468): complement component 8 subunit alpha [K03997]
* C8G (118844032): complement component 8 subunit gamma [K03999]
* C9 (118849946): complement component 9 [K04000]
* 118849748: interferon gamma [K04687]
* 118849785: interferon gamma [K04687]
* 118851250: interferon gamma [K04687]
* GRIN2A (118832103): glutamate receptor ionotropic, NMDA 2A [K05209]
* GRIN2B (118851147): glutamate receptor ionotropic, NMDA 2B [K05210]
* CD80 (118839545): CD80 antigen [K05412]
* CD86 (118838730): CD86 antigen [K05413]
* IL10 (118848292): interleukin-10 [K05443]
* ACTN1 (118828116): actinin alpha 1/4 [K05699]
* ACTN4 (118837392): actinin alpha 1/4 [K05699]
* 118845372: low affinity immunoglobulin gamma Fc receptor III [K06463]
* CD28 (118847140): CD28 antigen [K06470]
* 118847661: low affinity immunoglobulin gamma Fc region receptor III-like [K06472]
* 118857865: HLA class II histocompatibility antigen, DRB1 beta chain-like [K06752]
* 118858578: DLA class II histocompatibility antigen, DR-1 beta chain-like isoform X1 [K06752]
* SNRPB (118842977): small nuclear ribonucleoprotein B and B' [K11086]
* SNRPD1 (118842634): small nuclear ribonucleoprotein Sm D1 [K11087]
* SNRPD3 (118850429): small nuclear ribonucleoprotein D3 [K11088]
* RO60 (118846037): 60 kDa SS-A/Ro ribonucleoprotein [K11089]
* SSB (118837844): lupus La protein [K11090]
* 118831178: histone H2A-beta, sperm-like [K11251]
* 118832003: histone H2A type 2-B-like [K11251]
* 118856638: histone H2A type 2-A [K11251]
* 118856840: histone H2A type 1-D [K11251]
* 118855999: histone H2B type 2-E [K11252]
* 118856000: histone H2B type 2-E [K11252]
* 118834501: histone H3.3A-like [K11253]
* 118845735: histone H3.3A [K11253]
* 118847770: histone H3.3A-like [K11253]
* 118854165: histone H3.3A-like [K11253]
* 118855991: histone H3-like [K11253]
* 118856856: histone H3-like [K11253]
* 118857928: histone H3-like centromeric protein CSE4 [K11253]
